External stimuli response > multi-stress > regulatory protein (TSPO)
Solanum lycopersicum, MapMan bin assignment (PLAZA 5.0)

Identifier: 26.12.1
Parent bin: External stimuli response > multi-stress

Genes assigned to this bin (1):
- LOC101251222 (translocator protein homolog)
